A KEGG organism pathway
Organism: Crassaminicella profunda (Prokaryotes > Bacteria > Clostridia > Crassaminicella)
Projected from a reference pathway through KEGG orthologs, so not all of it need apply to this organism.

Reaction sequence 1:
(1) 5-(2-Hydroxyethyl)-4-methylthiazole => 4-Methyl-5-(2-phosphooxyethyl)thiazole. ATP + 5-(2-Hydroxyethyl)-4-methylthiazole <=> ADP + 4-Methyl-5-(2-phosphooxyethyl)thiazole (R04448, EC 2.7.1.50). Catalysed by hydroxyethylthiazole kinase: thiM (K7H06_02655), thiM (K7H06_15505).
(2) New starting compound: 4-Amino-5-hydroxymethyl-2-methylpyrimidine => 4-Amino-2-methyl-5-(phosphooxymethyl)pyrimidine. ATP + 4-Amino-5-hydroxymethyl-2-methylpyrimidine <=> ADP + 4-Amino-2-methyl-5-(phosphooxymethyl)pyrimidine (R03471, EC 2.7.1.49). Catalysed by hydroxymethylpyrimidine/phosphomethylpyrimidine kinase: thiD (K7H06_13110).
(3) 4-Amino-2-methyl-5-(phosphooxymethyl)pyrimidine => 4-Amino-5-hydroxymethyl-2-methylpyrimidine diphosphate. ATP + 4-Amino-2-methyl-5-(phosphooxymethyl)pyrimidine <=> ADP + 4-Amino-5-hydroxymethyl-2-methylpyrimidine diphosphate (R04509, EC 2.7.4.7). Catalysed by hydroxymethylpyrimidine/phosphomethylpyrimidine kinase: thiD.
(4) 4-Amino-5-hydroxymethyl-2-methylpyrimidine diphosphate + 4-Methyl-5-(2-phosphooxyethyl)thiazole => Thiamin monophosphate. 4-Amino-5-hydroxymethyl-2-methylpyrimidine diphosphate + 4-Methyl-5-(2-phosphooxyethyl)thiazole <=> Diphosphate + Thiamin monophosphate (R03223, EC 2.5.1.3). Catalysed by thiamine-phosphate pyrophosphorylase: thiE (K7H06_02660), thiE (K7H06_13120), thiE (K7H06_20265).

Reaction sequence 2 (genes listed for only part of it):
(1) Sulfur-carrier protein => Adenylyl-[sulfur-carrier protein]. Sulfur-carrier protein + ATP <=> Adenylyl-[sulfur-carrier protein] + Diphosphate (R07459, EC 2.7.7.73). Catalysed by sulfur carrier protein ThiS adenylyltransferase: thiF (K7H06_20255).
(2) Adenylyl-[sulfur-carrier protein] => Thiocarboxy-[sulfur-carrier protein]. [Enzyme]-S-sulfanylcysteine + Adenylyl-[sulfur-carrier protein] + Reduced acceptor <=> AMP + Thiocarboxy-[sulfur-carrier protein] + [Enzyme]-cysteine + Acceptor (R07461, EC 2.8.1.4). Catalysed by tRNA uracil 4-sulfurtransferase: thiI (K7H06_05385).
(3) New starting compound: L-Tyrosine => Iminoglycine. L-Tyrosine + S-Adenosyl-L-methionine + Reduced acceptor <=> Iminoglycine + 4-Cresol + 5'-Deoxyadenosine + L-Methionine + Acceptor (R10246, EC 4.1.99.19). Catalysed by 2-iminoacetate synthase: hydG (K7H06_03145), hydG (K7H06_06115), thiH (K7H06_12520).
(4) 1-Deoxy-D-xylulose 5-phosphate + Iminoglycine + Thiocarboxy-[sulfur-carrier protein] => 2-[(2R,5Z)-2-Carboxy-4-methylthiazol-5(2H)-ylidene]ethyl phosphate. 1-Deoxy-D-xylulose 5-phosphate + Iminoglycine + Thiocarboxy-[sulfur-carrier protein] <=> 2-[(2R,5Z)-2-Carboxy-4-methylthiazol-5(2H)-ylidene]ethyl phosphate + Sulfur-carrier protein + 2 H2O (R10247, EC 2.8.1.10). Catalysed by thiazole synthase: K7H06_12525.
(5) 2-[(2R,5Z)-2-Carboxy-4-methylthiazol-5(2H)-ylidene]ethyl phosphate => 2-(2-Carboxy-4-methylthiazol-5-yl)ethyl phosphate. Reaction R09977. No gene is listed for this step.
(6) New starting compound: Aminoimidazole ribotide => 4-Amino-2-methyl-5-(phosphooxymethyl)pyrimidine. Aminoimidazole ribotide + S-Adenosyl-L-methionine <=> 4-Amino-2-methyl-5-(phosphooxymethyl)pyrimidine + 5'-Deoxyadenosine + L-Methionine + Formate + CO (R03472, EC 4.1.99.17). Catalysed by phosphomethylpyrimidine synthase: thiC (K7H06_20260).
(7) 4-Amino-2-methyl-5-(phosphooxymethyl)pyrimidine => 4-Amino-5-hydroxymethyl-2-methylpyrimidine diphosphate. Reaction R04509 (thiD), as in step 3 of reaction sequence 1.
(8) 4-Amino-5-hydroxymethyl-2-methylpyrimidine diphosphate + 2-(2-Carboxy-4-methylthiazol-5-yl)ethyl phosphate => Thiamin monophosphate. 4-Amino-5-hydroxymethyl-2-methylpyrimidine diphosphate + 2-(2-Carboxy-4-methylthiazol-5-yl)ethyl phosphate <=> Thiamin monophosphate + Diphosphate + CO2 (R10712, EC 2.5.1.3). Catalysed by thiamine-phosphate pyrophosphorylase: thiE.
(9) Thiamin monophosphate => Thiamin diphosphate. Reaction R00617. No gene is listed for this step.

Further reactions:
* Thiamin monophosphate => Thiamine. Thiamin monophosphate + H2O <=> Thiamine + Orthophosphate (R02135, EC 3.1.3.100). Catalysed by ribosome biogenesis GTPase / thiamine phosphate phosphatase: rsgA (K7H06_09445).
* Thiamine => Thiamin diphosphate. ATP + Thiamine <=> AMP + Thiamin diphosphate (R00619, EC 2.7.6.2). Catalysed by thiamine pyrophosphokinase: K7H06_09435.
* Thiamin diphosphate => Thiamin monophosphate. Thiamin diphosphate + H2O <=> Thiamin monophosphate + Orthophosphate (R00615, EC 3.6.1.-). Catalysed by ribosome biogenesis GTPase / thiamine phosphate phosphatase: rsgA.
* Thiamin diphosphate => Thiamin triphosphate. Thiamin diphosphate + ADP <=> Thiamin triphosphate + AMP (R11319, EC 2.7.4.3). Catalysed by adenylate kinase: K7H06_16425.
* Thiamine => 4-Amino-5-hydroxymethyl-2-methylpyrimidine + 5-(2-Hydroxyethyl)-4-methylthiazole. Thiamine + H2O <=> 4-Amino-5-hydroxymethyl-2-methylpyrimidine + 5-(2-Hydroxyethyl)-4-methylthiazole + H+ (R02133, EC 3.5.99.2). Catalysed by thiaminase (transcriptional activator TenA): tenA (K7H06_02650).
* 4-Amino-5-aminomethyl-2-methylpyrimidine => 4-Amino-5-hydroxymethyl-2-methylpyrimidine. 4-Amino-5-aminomethyl-2-methylpyrimidine + H2O <=> 4-Amino-5-hydroxymethyl-2-methylpyrimidine + Ammonia (R09993, EC 3.5.99.2). Catalysed by thiaminase (transcriptional activator TenA): tenA.
* D-Glyceraldehyde 3-phosphate + Pyruvate => 1-Deoxy-D-xylulose 5-phosphate. Pyruvate + D-Glyceraldehyde 3-phosphate <=> 1-Deoxy-D-xylulose 5-phosphate + CO2 (R05636, EC 2.2.1.7). Catalysed by 1-deoxy-D-xylulose-5-phosphate synthase: dxs (K7H06_08540).
* [Enzyme]-cysteine + L-Cysteine => [Enzyme]-S-sulfanylcysteine. [Enzyme]-cysteine + L-Cysteine <=> [Enzyme]-S-sulfanylcysteine + L-Alanine (R07460, EC 2.8.1.7). Catalysed by cysteine desulfurase: K7H06_05380, nifS (K7H06_08885).

The pathway described above: Thiamine metabolism - Crassaminicella profunda
KEGG pathway cprf00730
Class: Metabolism > Metabolism of cofactors and vitamins

Modules complete in this genome:
* Thiamine salvage pathway, HMP/HET => TMP (M00899)
